Organism: Ewingella americana. Proteins placed by automatic annotation (unreviewed entries).

Sub-pathway: D-glycero-alpha-D-manno-heptose 7-phosphate and D-glycero-beta-D-manno-heptose 7-phosphate from sedoheptulose 7-phosphate
Step 1 of 1: D-sedoheptulose-7-phosphate isomerase (EC 5.3.1.28). Genes: gmhA (EAH77_22840, A0A502G2P6)
  2 D-sedoheptulose 7-phosphate = D-glycero-alpha-D-manno-heptose 7-phosphate + D-glycero-beta-D-manno-heptose 7-phosphate [RHEA:27489]

Pathway: D-glycero-D-manno-heptose 7-phosphate biosynthesis (carbohydrate biosynthesis) in Ewingella americana.
